Cell cycle organisation > germline development > central cell fertilization > regulatory factor (GLAUCE)
Ananas comosus, MapMan bin assignment (PLAZA 5.0)

Identifier: 13.7.3.1
Parent bin: Cell cycle organisation > germline development > central cell fertilization

Genes assigned to this bin (1):
- LOC109713662 (omega-hydroxypalmitate O-feruloyl transferase)
